MapMan bin: Photosynthesis > photophosphorylation > chlororespiration > NADH dehydrogenase-like (NDH) complex > subcomplex A
Species: Elaeis guineensis
Database: MapMan bin assignment (PLAZA 5.0)
Identifier: 1.1.8.1.2
Parent bin: Photosynthesis > photophosphorylation > chlororespiration > NADH dehydrogenase-like (NDH) complex
Child terms with annotated genes: Photosynthesis > photophosphorylation > chlororespiration > NADH dehydrogenase-like (NDH) complex > subcomplex A > component NdhJ (1); Photosynthesis > photophosphorylation > chlororespiration > NADH dehydrogenase-like (NDH) complex > subcomplex A > component NdhL (1); Photosynthesis > photophosphorylation > chlororespiration > NADH dehydrogenase-like (NDH) complex > subcomplex A > component NdhM (1); Photosynthesis > photophosphorylation > chlororespiration > NADH dehydrogenase-like (NDH) complex > subcomplex A > component NdhN (1); Photosynthesis > photophosphorylation > chlororespiration > NADH dehydrogenase-like (NDH) complex > subcomplex A > component NdhO (1)

Photosynthesis > photophosphorylation > chlororespiration > NADH dehydrogenase-like (NDH) complex > subcomplex A > component NdhJ (1):
p5.00_sc00062_p0023

Photosynthesis > photophosphorylation > chlororespiration > NADH dehydrogenase-like (NDH) complex > subcomplex A > component NdhL (1):
p5.00_sc00004_p0406

Photosynthesis > photophosphorylation > chlororespiration > NADH dehydrogenase-like (NDH) complex > subcomplex A > component NdhM (1):
- p5.00_sc00016_p0218

Photosynthesis > photophosphorylation > chlororespiration > NADH dehydrogenase-like (NDH) complex > subcomplex A > component NdhN (1):
p5.00_sc00015_p0072

Photosynthesis > photophosphorylation > chlororespiration > NADH dehydrogenase-like (NDH) complex > subcomplex A > component NdhO (1):
p5.00_sc00034_p0012
